EMBL GEMs Polynucleobacter duraquae MWH MoK4: Membrane Lipid Metabolism
Organism: Polynucleobacter duraquae MWH MoK4
47 reactions and 23 genes.
The model file names no subsystems; reactions are grouped by the subsystem or pathway that their identifiers have in BiGG, VMH, KEGG or MetaCyc, so a group may be only a fragment of its pathway.

reaction | equation | compartment | EC | gene rule | PMID
Acetyl-CoA C-acyltransferase (decanoyl-CoA) (r) | 3-Oxododecanoyl-CoA + CoA → Acetyl-CoA + Decanoyl-CoA (n-C10:0CoA) | cytosol | 2.3.1.9 | WP_046330162.1 | -
Acetyl-CoA C-acetyltransferase | 2 Acetyl-CoA ⇌ Acetoacetyl-CoA + CoA | cytosol | 2.3.1.9 | WP_046330162.1 | -
3-hydroxyacyl-CoA dehydrogenase (acetoacetyl-CoA) | Acetoacetyl-CoA + H+ + NADH ⇌ (S)-3-Hydroxybutanoyl-CoA + NAD+ | cytosol | 1.1.1.35 | WP_046330245.1 or WP_046330633.1 | -
3-hydroxyacyl-CoA dehydratase (3-hydroxybutanoyl-CoA) | (S)-3-Hydroxybutanoyl-CoA ⇌ Crotonoyl-CoA + H2O | cytosol | 4.2.1.55 | WP_046329449.1 or WP_046329915.1 or WP_046330027.1 or WP_046330330.1 or WP_046331271.1 | -
Acyl-CoA dehydrogenase (butanoyl-CoA) | Butanoyl-CoA + FAD ⇌ Crotonoyl-CoA + FADH2 | cytosol | 1.3.99.3 | WP_046330374.1 or WP_046330595.1 | -
Acetyl-CoA C-acyltransferase (butanoyl-CoA) (r) | Acetyl-CoA + Butanoyl-CoA ⇌ 3-Oxohexanoyl-CoA + CoA | cytosol | 2.3.1.9 | WP_046330162.1 | -
3-hydroxyacyl-CoA dehydrogenase (3-oxohexanoyl-CoA) | 3-Oxohexanoyl-CoA + H+ + NADH ⇌ (S)-3-Hydroxyhexanoyl-CoA + NAD+ | cytosol | 1.1.1.35 | WP_046330245.1 or WP_046330633.1 | -
3-hydroxyacyl-CoA dehydratase (3-hydroxyhexanoyl-CoA) | (S)-3-Hydroxyhexanoyl-CoA ⇌ H2O + Trans-Hex-2-enoyl-CoA | cytosol | 4.2.1.74 | WP_046329449.1 or WP_046329915.1 or WP_046330027.1 or WP_046330330.1 or WP_046331271.1 | -
Acyl-CoA dehydrogenase (hexanoyl-CoA) | FAD + Hexanoyl-CoA (n-C6:0CoA) ⇌ FADH2 + Trans-Hex-2-enoyl-CoA | cytosol | 1.3.99.3 | WP_046330374.1 or WP_046330595.1 | -
Acetyl-CoA C-acyltransferase (hexanoyl-CoA) (r) | Acetyl-CoA + Hexanoyl-CoA (n-C6:0CoA) ⇌ 3-Oxooctanoyl-CoA + CoA | cytosol | 2.3.1.9 | WP_046330162.1 | -
3-hydroxyacyl-CoA dehydrogenase (3-oxooctanoyl-CoA) | 3-Oxooctanoyl-CoA + H+ + NADH ⇌ (S)-3-Hydroxyoctanoyl-CoA + NAD+ | cytosol | 1.1.1.35 | WP_046330245.1 or WP_046330633.1 | -
3-hydroxyacyl-CoA dehydratase (3-hydroxyoctanoyl-CoA) | (S)-3-Hydroxyoctanoyl-CoA ⇌ H2O + Trans-Oct-2-enoyl-CoA | cytosol | 4.2.1.74 | WP_046329449.1 or WP_046329915.1 or WP_046330027.1 or WP_046330330.1 or WP_046331271.1 | -
Acyl-CoA dehydrogenase (octanoyl-CoA) | FAD + Octanoyl-CoA (n-C8:0CoA) ⇌ FADH2 + Trans-Oct-2-enoyl-CoA | cytosol | 1.3.99.3 | WP_046330374.1 or WP_046330595.1 | -
Acetyl-CoA C-acyltransferase (octanoyl-CoA) (r) | Acetyl-CoA + Octanoyl-CoA (n-C8:0CoA) ⇌ 3-Oxodecanoyl-CoA + CoA | cytosol | 2.3.1.9 | WP_046330162.1 | -
3-hydroxyacyl-CoA dehydrogenase (3-oxodecanoyl-CoA) | 3-Oxodecanoyl-CoA + H+ + NADH ⇌ (S)-3-Hydroxydecanoyl-CoA + NAD+ | cytosol | 1.1.1.35 | WP_046330245.1 or WP_046330633.1 | -
3-hydroxyacyl-CoA dehydratase (3-hydroxydecanoyl-CoA) | (S)-3-Hydroxydecanoyl-CoA ⇌ Trans-Dec-2-enoyl-CoA + H2O | cytosol | 4.2.1.74 | WP_046329449.1 or WP_046329915.1 or WP_046330027.1 or WP_046330330.1 or WP_046331271.1 | -
Acyl-CoA dehydrogenase (decanoyl-CoA) | Decanoyl-CoA (n-C10:0CoA) + FAD ⇌ Trans-Dec-2-enoyl-CoA + FADH2 | cytosol | 1.3.99.3 | WP_046330374.1 or WP_046330595.1 | -
Acetyl-CoA C-acyltransferase (dodecanoyl-CoA) (r) | Acetyl-CoA + Dodecanoyl-CoA (n-C12:0CoA) ⇌ 3-Oxotetradecanoyl-CoA + CoA | cytosol | 2.3.1.9 | WP_046330162.1 | -
3-hydroxyacyl-CoA dehydrogenase (3-oxotetradecanoyl-CoA) | 3-Oxotetradecanoyl-CoA + H+ + NADH ⇌ (S)-3-Hydroxytetradecanoyl-CoA + NAD+ | cytosol | 1.1.1.35 | WP_046330245.1 or WP_046330633.1 | -
3-hydroxyacyl-CoA dehydratase (3-hydroxytetradecanoyl-CoA) | (S)-3-Hydroxytetradecanoyl-CoA ⇌ H2O + Trans-Tetradec-2-enoyl-CoA | cytosol | 4.2.1.74 | WP_046329449.1 or WP_046329915.1 or WP_046330027.1 or WP_046330330.1 or WP_046331271.1 | -
Acyl-CoA dehydrogenase (tetradecanoyl-CoA) | FAD + Tetradecanoyl-CoA (n-C14:0CoA) ⇌ FADH2 + Trans-Tetradec-2-enoyl-CoA | cytosol | 1.3.99.3 | WP_046330374.1 or WP_046330595.1 | -
3-cis-2-trans-enoyl-CoA isomerase | Tetradecenoyl-CoA (n-C14:1CoA) ⇌ Trans-Tetradec-2-enoyl-CoA | cytosol | 5.3.3.8 | WP_046329915.1 or WP_046330027.1 or WP_046330330.1 or WP_046331271.1 | -
Acetyl-CoA C-acyltransferase (tetradecanoyl-CoA) (r) | Acetyl-CoA + Tetradecanoyl-CoA (n-C14:0CoA) ⇌ 3-Oxohexadecanoyl-CoA + CoA | cytosol | 2.3.1.9 | WP_046330162.1 | -
3-hydroxyacyl-CoA dehydrogenase (3-oxohexadecanoyl-CoA) | 3-Oxohexadecanoyl-CoA + H+ + NADH ⇌ (S)-3-Hydroxyhexadecanoyl-CoA + NAD+ | cytosol | 1.1.1.35 | WP_046330245.1 or WP_046330633.1 | -
3-hydroxyacyl-CoA dehydratase (3-hydroxyhexadecanoyl-CoA) | (S)-3-Hydroxyhexadecanoyl-CoA ⇌ H2O + Trans-Hexadec-2-enoyl-CoA | cytosol | 4.2.1.74 | WP_046329449.1 or WP_046329915.1 or WP_046330027.1 or WP_046330330.1 or WP_046331271.1 | -
Acyl-CoA dehydrogenase (hexadecanoyl-CoA) | FAD + Palmitoyl-CoA (n-C16:0CoA) ⇌ FADH2 + Trans-Hexadec-2-enoyl-CoA | cytosol | 1.3.99.3 | WP_046330374.1 or WP_046330595.1 | -
3-cis-2-trans-enoyl-CoA isomerase | Hexadecenoyl-CoA (n-C16:1CoA) ⇌ Trans-Hexadec-2-enoyl-CoA | cytosol | 5.3.3.8 | WP_046329915.1 or WP_046330027.1 or WP_046330330.1 or WP_046331271.1 | -
Acetyl-CoA acyltransferase (hexadecanoyl-CoA), (r) | 3-Oxooctadecanoyl-CoA + CoA ⇌ Acetyl-CoA + Palmitoyl-CoA (n-C16:0CoA) | cytosol | - | WP_046330162.1 | -
Acetyl-CoA carboxylase | Acetyl-CoA + ATP + Bicarbonate → ADP + H+ + Malonyl-CoA + Phosphate | cytosol | 6.4.1.2 | WP_046329500.1 and WP_046329501.1 and WP_046330116.1 and WP_046330223.1 | -
Malonyl-CoA-ACP transacylase | Acyl carrier protein + Malonyl-CoA ⇌ CoA + Malonyl-[acyl-carrier protein] | cytosol | 2.3.1.86 | WP_046330563.1 or (WP_046330561.1 and WP_046330563.1) | -
Fatty acid biosynthesis (n-C12:0) | Acetoacetyl-ACP + 14 H+ + 4 Malonyl-[acyl-carrier protein] + 10 NADPH → 4 Acyl carrier protein + 4 CO2 + Dodecanoyl-ACP (n-C12:0ACP) + 5 H2O + 10 NADP+ | cytosol | - | WP_046329850.1 and WP_046330453.1 and WP_046330560.1 and WP_046330562.1 | -
Acetyl-CoA ACP transacylase | Acyl carrier protein + Acetyl-CoA ⇌ Acetyl-ACP + CoA | cytosol | 2.3.1.86 | WP_046330560.1 or WP_046330564.1 or WP_082091870.1 or (WP_046330561.1 and WP_046330564.1) | -
Beta-ketoacyl-ACP synthase | Acetyl-ACP + H+ + Malonyl-[acyl-carrier protein] → Acyl carrier protein + Acetoacetyl-ACP + CO2 | cytosol | 2.3.1.86 | WP_046330560.1 or WP_082091870.1 | -
Fatty acid biosynthesis (n-C14:0) | Acetoacetyl-ACP + 17 H+ + 5 Malonyl-[acyl-carrier protein] + 12 NADPH → 5 Acyl carrier protein + 5 CO2 + 6 H2O + Myristoyl-ACP (n-C14:0ACP) + 12 NADP+ | cytosol | - | WP_046329850.1 and WP_046330453.1 and WP_046330560.1 and WP_046330562.1 | -
Fatty acid biosynthesis (n-C16:0) | Acetoacetyl-ACP + 20 H+ + 6 Malonyl-[acyl-carrier protein] + 14 NADPH → 6 Acyl carrier protein + 6 CO2 + 7 H2O + 14 NADP+ + Palmitoyl-ACP (n-C16:0ACP) | cytosol | - | WP_046329850.1 and WP_046330453.1 and WP_046330560.1 and WP_046330562.1 | -
3-hydroxy-myristoyl-ACP synthesis | Dodecanoyl-ACP (n-C12:0ACP) + 2 H+ + Malonyl-[acyl-carrier protein] + NADPH → (R)-3-Hydroxytetradecanoyl-[acyl-carrier protein] + Acyl carrier protein + CO2 + NADP+ | cytosol | - | WP_046330560.1 and WP_046330562.1 | -
Beta-ketoacyl-ACP synthase (2) | Acetyl-CoA + H+ + Malonyl-[acyl-carrier protein] → Acetoacetyl-ACP + CO2 + CoA | cytosol | 2.3.1.180 | WP_046330560.1 or WP_046330564.1 or WP_082091870.1 | -
Malonyl-ACP decarboxylase | H+ + Malonyl-[acyl-carrier protein] → Acetyl-ACP + CO2 | cytosol | 4.1.1.87 | WP_046330560.1 or WP_082091870.1 | -
Acyl-CoA dehydrogenase (dodecanoyl-CoA) | Dodecanoyl-CoA (n-C12:0CoA) + FAD → Trans-Dodec-2-enoyl-CoA + FADH2 | cytosol | 1.3.99.3 | WP_046330374.1 or WP_046330595.1 | -
3-hydroxyacyl-CoA dehydratase (3-hydroxydodecanoyl-CoA) | (S)-3-Hydroxydodecanoyl-CoA ⇌ Trans-Dodec-2-enoyl-CoA + H2O | cytosol | 4.2.1.74 | WP_046329449.1 or WP_046329915.1 or WP_046330027.1 or WP_046330330.1 or WP_046331271.1 | -
Acyl-CoA dehydrogenase (octadecanoyl-CoA) | FAD + Stearoyl-CoA (n-C18:0CoA) ⇌ FADH2 + Trans-Octadec-2-enoyl-CoA | cytosol | - | WP_046330374.1 or WP_046330595.1 | -
3-cis-2-trans-enoyl-CoA isomerase | Octadecenoyl-CoA (n-C18:1CoA) ⇌ Trans-Octadec-2-enoyl-CoA | cytosol | 5.3.3.8 | WP_046329915.1 or WP_046330027.1 or WP_046330330.1 or WP_046331271.1 | -
3-hydroxyacyl-CoA dehydratase (3-hydroxyoctadecanoyl-CoA) | (S)-3-Hydroxyoctadecanoyl-CoA ⇌ H2O + Trans-Octadec-2-enoyl-CoA | cytosol | 4.2.1.134 | WP_046329915.1 or WP_046330027.1 or WP_046330330.1 or WP_046331271.1 | -
3-hydroxyacyl-CoA dehydrogenase (3-oxododecanoyl-CoA) | 3-Oxododecanoyl-CoA + H+ + NADH ⇌ (S)-3-Hydroxydodecanoyl-CoA + NAD+ | cytosol | 1.1.1.35 | WP_046330245.1 or WP_046330633.1 | -
3-hydroxyacyl-CoA dehydrogenase (3-oxooctadecanoyl-CoA), peroxisomal | 3-Oxooctadecanoyl-CoA + H+ + NADH ⇌ (S)-3-Hydroxyoctadecanoyl-CoA + NAD+ | cytosol | 1.1.1.35 | WP_046330245.1 or WP_046330633.1 | -
CDP-Diacylglycerol pyrophostatase (Ecoli) | H2O + 0.02 CDPdiacylglycerol (E coli) → CMP + 2 H+ + 0.02 Phosphatidate (E.coli) | cytosol | - | - | -
CDP-Diacylglycerol synthetase (Ecoli) | CTP + H+ + 0.02 Phosphatidate (E.coli) ⇌ Diphosphate + 0.02 CDPdiacylglycerol (E coli) | cytosol | - | WP_046330458.1 | -